EMBL GEMs Halocynthiibacter arcticus PAMC 20958: 4 hydroxyphenylacetate catabolism
Organism: Halocynthiibacter arcticus PAMC 20958
7 reactions and 8 genes.
The model file names no subsystems; reactions are grouped by the subsystem or pathway that their identifiers have in BiGG, VMH, KEGG or MetaCyc, so a group may be only a fragment of its pathway.

reaction | equation | compartment | EC | gene rule | PMID
4HOXPACMOF: 4 hydroxyphenylacetate 3 monooxygenase FADH2 | FADH2 + O2 + 4-Hydroxyphenylacetate => FAD + H2O + 3-4-Dihydroxyphenylacetate | cytosol | 1.14.14.9 | WP_039001644.1 | -
DHPDO: 3 4 dihydroxyphenylacetate 2 3 dioxygenase | O2 + 3-4-Dihydroxyphenylacetate => H+ + 2-Hydroxy-5-carboxymethylmuconate-Semialdehyde | cytosol | 1.13.11.15 | WP_039002073.1 | -
CMCMSAD: 4 carboxy 2 hydroxymuconate 6 semialdehyde dehydrogenase | H2O + NAD+ + 2-Hydroxy-5-carboxymethylmuconate-Semialdehyde => 2 H+ + NADH + 5-Carboxymethyl-2-hydroxymuconate | cytosol | 1.2.1.60 | WP_039000400.1 | -
HPA3MO: 4 hydroxyphenylacetate 3 monooxygenase nadh | H+ + NADH + O2 + 4-Hydroxyphenylacetate => H2O + NAD+ + 3-4-Dihydroxyphenylacetate | cytosol | 1.14.14.9 | WP_039001644.1 or WP_082802265.1 | -
OPTCCL: 5 carboxy 2 oxohept 3 enedioate decarboxylation | H+ + 5-Carboxy-2-oxohept-3-enedioate => CO2 + 2-Hydroxyhepta-2-4-dienedioate | cytosol | - | WP_039001203.1 or WP_039001219.1 | -
2HH24DDH: 2hh24dd hydratase | H2O + 2-Hydroxyhepta-2-4-dienedioate => 4-Hydroxy-2-ketopimelate | cytosol | - | WP_039002996.1 | -
4H2KPILY: 4h2kpi Lyase | 4-Hydroxy-2-ketopimelate => Pyruvate + Succinic semialdehyde | cytosol | 4.1.2.52 | WP_039002997.1 | -